MapMan bin: Cell cycle organisation > mitosis and meiosis > meiotic recombination > meiotic crossover > class II interference-insensitive crossover pathway > MUS81-independent pathway
Species: Amborella trichopoda
Database: MapMan bin assignment (PLAZA 5.0)
Identifier: 13.3.5.5.2.2
Parent bin: Cell cycle organisation > mitosis and meiosis > meiotic recombination > meiotic crossover > class II interference-insensitive crossover pathway
Child terms with annotated genes: Cell cycle organisation > mitosis and meiosis > meiotic recombination > meiotic crossover > class II interference-insensitive crossover pathway > MUS81-independent pathway > endonuclease (FAN1) (1); Cell cycle organisation > mitosis and meiosis > meiotic recombination > meiotic crossover > class II interference-insensitive crossover pathway > MUS81-independent pathway > meiotic crossover formation factor (FANCD2) (1); Cell cycle organisation > mitosis and meiosis > meiotic recombination > meiotic crossover > class II interference-insensitive crossover pathway > MUS81-independent pathway > crosslink repair helicase (HRQ1) (1)

Cell cycle organisation > mitosis and meiosis > meiotic recombination > meiotic crossover > class II interference-insensitive crossover pathway > MUS81-independent pathway > endonuclease (FAN1) (1):
ATR1145G086

Cell cycle organisation > mitosis and meiosis > meiotic recombination > meiotic crossover > class II interference-insensitive crossover pathway > MUS81-independent pathway > meiotic crossover formation factor (FANCD2) (1):
ATR1098G002

Cell cycle organisation > mitosis and meiosis > meiotic recombination > meiotic crossover > class II interference-insensitive crossover pathway > MUS81-independent pathway > crosslink repair helicase (HRQ1) (1):
ATR0827G052
